L-homocysteine biosynthesis in Desulforapulum autotrophicum HRM2

Class: Amino-acid biosynthesis. Proteins placed by automatic annotation (unreviewed entries).

Sub-pathway: L-homocysteine from S-adenosyl-L-homocysteine
Step 1 of 1: adenosylhomocysteinase (EC 3.13.2.1). Genes: ahcY (HRM2_23240, C0QES7)
  S-adenosyl-L-homocysteine + H2O = L-homocysteine + adenosine [RHEA:21708]
